L-phenylalanine biosynthesis in Agromyces luteolus

Class: Amino-acid biosynthesis. Proteins placed by automatic annotation (unreviewed entries).

Sub-pathway: phenylpyruvate from prephenate
Step 1 of 1: prephenate dehydratase (EC 4.2.1.51). Genes: pheA (GLX25_00420, A0A7C9HHX5)
  prephenate + H(+) = 3-phenylpyruvate + CO2 + H2O [RHEA:21648]
